Protein degradation > peptide tagging > Ubiquitin-fold-modifier (UFM)-anchor addition
Chondrus crispus, MapMan bin assignment (Mercator4 X4, Ensembl Plants 39)

Identifier: 19.4.6
Parent bin: Protein degradation > peptide tagging
Child terms with annotated genes: Protein degradation > peptide tagging > Ubiquitin-fold-modifier (UFM)-anchor addition > UFM ubiquitin-fold protein (1); Protein degradation > peptide tagging > Ubiquitin-fold-modifier (UFM)-anchor addition > UFM activating E1 protein (1); Protein degradation > peptide tagging > Ubiquitin-fold-modifier (UFM)-anchor addition > UFM conjugation E2 protein (1)

Protein degradation > peptide tagging > Ubiquitin-fold-modifier (UFM)-anchor addition > UFM ubiquitin-fold protein (1):
CHC_T00009214001

Protein degradation > peptide tagging > Ubiquitin-fold-modifier (UFM)-anchor addition > UFM activating E1 protein (1):
- CHC_T00001650001 (hypothetical protein)

Protein degradation > peptide tagging > Ubiquitin-fold-modifier (UFM)-anchor addition > UFM conjugation E2 protein (1):
CHC_T00009529001
